Organism: Agromyces atrinae. Proteins placed by automatic annotation (unreviewed entries).

Sub-pathway: D-xylulose 5-phosphate from L-arabinose (bacterial route)
Step 1 of 3: L-arabinose isomerase (EC 5.3.1.4). Genes: araA (ESP50_08030, A0A4V1R2F7)
  beta-L-arabinopyranose = L-ribulose [RHEA:14821]
Step 2 of 3: ribulokinase (EC 2.7.1.16). Genes: araB (ESP50_08020, A0A4Q2M4J5)
  L-ribulose + ATP = L-ribulose 5-phosphate + ADP + H(+) [RHEA:22072]
  D-ribulose + ATP = D-ribulose 5-phosphate + ADP + H(+) [RHEA:17601]

Pathway: L-arabinose degradation via L-ribulose (carbohydrate degradation) in Agromyces atrinae.
